CDP-diacylglycerol biosynthesis in Setophaga kirtlandii

Class: Phospholipid metabolism. Proteins placed by automatic annotation (unreviewed entries).

Sub-pathway: CDP-diacylglycerol from sn-glycerol 3-phosphate
Step 3 of 3: phosphatidate cytidylyltransferase (EC 2.7.7.41). Genes: Cds1 (SETKIR_R04746, A0A7L0QH06)
  a 1,2-diacyl-sn-glycero-3-phosphate + CTP + H(+) = a CDP-1,2-diacyl-sn-glycerol + diphosphate [RHEA:16229]
  1-octadecanoyl-2-(9Z-octadecenoyl)-sn-glycero-3-phosphate + CTP + H(+) = 1-octadecanoyl-2-(9Z-octadecenoyl)-sn-glycero-3-cytidine-5'-diphosphate + diphosphate [RHEA:45664]
  1,2-di-(9Z-octadecenoyl)-sn-glycero-3-phosphate + CTP + H(+) = 1,2-di-(9Z-octadecenoyl)-sn-glycero-3-cytidine-5'-diphosphate + diphosphate [RHEA:45676]
  1,2-di-(5Z,8Z,11Z,14Z)-eicosatetraenoyl-sn-glycero-3-phosphate + CTP + H(+) = 1,2-di-(5Z,8Z,11Z,14Z-eicosatetraenoyl)-sn-glycero-3-cytidine-5'-diphosphate + diphosphate [RHEA:45656]
  1,2-di-(9Z,12Z-octadecadienoyl)-sn-glycero-3-phosphate + CTP + H(+) = 1,2-di-(9Z,12Z-octadecadienoyl)-sn-glycero-3-cytidine-5'-diphosphate + diphosphate [RHEA:45672]
  1-octadecanoyl-2-(9Z,12Z-octadecadienoyl)-sn-glycero-3-phosphate + CTP + H(+) = 1-octadecanoyl-2-(9Z,12Z-octadecadienoyl)-sn-glycero-3-cytidine-5'-diphosphate + diphosphate [RHEA:45660]
  1-hexadecanoyl-2-(5Z,8Z,11Z,14Z-eicosatetraenoyl)-sn-glycero-3-phosphate + CTP + H(+) = 1-hexadecanoyl-2-(5Z,8Z,11Z,14Z-eicosatetraenoyl)-sn-glycero-3-cytidine-5'-diphosphate + diphosphate [RHEA:45652]
  1-octadecanoyl-2-(4Z,7Z,10Z,13Z,16Z,19Z-docosahexaenoyl)-sn-glycero-3-phosphate + CTP + H(+) = 1-octadecanoyl-2-(4Z,7Z,10Z,13Z,16Z,19Z-docosahexaenoyl)-sn-glycero-3-cytidine-5'-diphosphate + diphosphate [RHEA:45668]
  1-octadecanoyl-2-(5Z,8Z,11Z,14Z-eicosatetraenoyl)-sn-glycero-3-phosphate + CTP + H(+) = 1-octadecanoyl-2-(5Z,8Z,11Z,14Z-eicosatetraenoyl)-sn-glycero-3-cytidine-5'-diphosphate + diphosphate [RHEA:45648]

Not placed at a step:
Other members. Genes: Tamm41 (SETKIR_R10221, A0A7L0R4V0)
